Organism: Malus domestica
Source: MapMan bin assignment (PLAZA 5.0)

Genes assigned to this bin (2):
- MD09G1191900
- MD14G1000800

MapMan bin: Amino acid metabolism > degradation > gamma-aminobutyrate (GABA) > gamma-hydroxybutyrate formation > bifunctional gamma-hydroxybutyrate dehydrogenase and glyoxylate reductase
Identifier: 4.2.2.3.1
Parent bin: Amino acid metabolism > degradation > gamma-aminobutyrate (GABA) > gamma-hydroxybutyrate formation
